Organism: Bradyrhizobium sacchari. Proteins placed by automatic annotation (unreviewed entries).

Member: D-glycero-beta-D-manno-heptose-7-phosphate kinase (EC 2.7.1.167); D-glycero-beta-D-manno-heptose 1-phosphate adenylyltransferase (EC 2.7.7.70). Genes: hldE (FBZ95_10681, A0A560JN16)
  D-glycero-beta-D-manno-heptose 7-phosphate + ATP = D-glycero-beta-D-manno-heptose 1,7-bisphosphate + ADP + H(+) [RHEA:27473]
  D-glycero-beta-D-manno-heptose 1-phosphate + ATP + H(+) = ADP-D-glycero-beta-D-manno-heptose + diphosphate [RHEA:27465]
Member: lipid IVA 3-deoxy-D-manno-octulosonic acid transferase (EC 2.4.99.12). Genes: FBZ95_104485 (A0A560JZ13)
  lipid IVA (E. coli) + CMP-3-deoxy-beta-D-manno-octulosonate = alpha-Kdo-(2->6)-lipid IVA (E. coli) + CMP + H(+) [RHEA:28066]

Pathway: LPS core biosynthesis (bacterial outer membrane biogenesis) in Bradyrhizobium sacchari.
